# Protein biosynthesis > organelle machinery > mitochondrial ribosome > small ribosomal subunit proteome > component mtRPS11

Organism: Helianthus annuus
Source: MapMan bin assignment (PLAZA 5.0)

Genes assigned to this bin (1):
- HanXRQChr10g0282371

Identifier: 17.7.1.2.9
Parent bin: Protein biosynthesis > organelle machinery > mitochondrial ribosome > small ribosomal subunit proteome
